Glycerophospholipid metabolism - Jatrophihabitans sp. GAS493
KEGG pathway jat00564
Organism: Jatrophihabitans sp. GAS493 (Prokaryotes > Bacteria > Actinomycetota > Jatrophihabitans)
The steps and any description are KEGG's general ones. This genome's genes are matched to them by orthology.
Only part of this genome's gene assignments is listed here.
Class: Metabolism > Lipid metabolism

## Reactions
Phosphatidylcholine => Choline phosphate + 1,2-Diacyl-sn-glycerol. Phosphatidylcholine + H2O <=> 1,2-Diacyl-sn-glycerol + Choline phosphate (R01312, EC 3.1.4.3). Catalysed by phospholipase C: SAMN05892883_1206.
Phosphatidylethanolamine => Ethanolamine phosphate + 1,2-Diacyl-sn-glycerol. Phosphatidylethanolamine + H2O <=> 1,2-Diacyl-sn-glycerol + Ethanolamine phosphate (R02052, EC 3.1.4.3). Catalysed by phospholipase C: SAMN05892883_1206.
Phosphatidylglycerol => 1,2-Diacyl-sn-glycerol + 1,2-Diacyl-sn-glycerol. Phosphatidylglycerol + H2O <=> 1,2-Diacyl-sn-glycerol + sn-Glycerol 3-phosphate (R02027, EC 3.1.4.3). Catalysed by phospholipase C: SAMN05892883_1206.
